MapMan bin: Protein homeostasis > proteolysis > metallopeptidase activities > FtsH endopeptidase activities > FtsH mitochondrial protease complexes > FtsH3/10 matrix-AAA protease heterodimers
Species: Durio zibethinus
Database: MapMan bin assignment (PLAZA 5.0)
Identifier: 19.4.5.8.1.2
Parent bin: Protein homeostasis > proteolysis > metallopeptidase activities > FtsH endopeptidase activities > FtsH mitochondrial protease complexes
Child terms with annotated genes: Protein homeostasis > proteolysis > metallopeptidase activities > FtsH endopeptidase activities > FtsH mitochondrial protease complexes > FtsH3/10 matrix-AAA protease heterodimers > component Fts3/10 (3); Protein homeostasis > proteolysis > metallopeptidase activities > FtsH endopeptidase activities > FtsH mitochondrial protease complexes > FtsH3/10 matrix-AAA protease heterodimers > component prohibitin (2)

Protein homeostasis > proteolysis > metallopeptidase activities > FtsH endopeptidase activities > FtsH mitochondrial protease complexes > FtsH3/10 matrix-AAA protease heterodimers > component Fts3/10 (3):
- Duzib150G0241
- Duzib093G1630
- Duzib168G1631

Protein homeostasis > proteolysis > metallopeptidase activities > FtsH endopeptidase activities > FtsH mitochondrial protease complexes > FtsH3/10 matrix-AAA protease heterodimers > component prohibitin (2):
Duzib187G1482, Duzib264G1064
